1,4-dihydroxy-2-naphthoate biosynthesis in Cutibacterium porci

Class: Quinol/quinone metabolism. Proteins placed by automatic annotation (unreviewed entries).

Sub-pathway: 1,4-dihydroxy-2-naphthoate from chorismate
Step 2 of 7: 2-succinyl-5-enolpyruvyl-6-hydroxy-3-cyclohexene-1-carboxylic-acid synthase (EC 2.2.1.9). Genes: menD (FYJ43_06745, A0A7K0J7C7)
  isochorismate + 2-oxoglutarate + H(+) = 5-enolpyruvoyl-6-hydroxy-2-succinyl-cyclohex-3-ene-1-carboxylate + CO2 [RHEA:25593]
Step 4 of 7: o-succinylbenzoate synthase (EC 4.2.1.113). Genes: menC (FYJ43_06750, A0A7K0J714)
  (1R,6R)-6-hydroxy-2-succinyl-cyclohexa-2,4-diene-1-carboxylate = 2-succinylbenzoate + H2O [RHEA:10196]
Step 6 of 7: 1,4-dihydroxy-2-naphthoyl-CoA synthase (EC 4.1.3.36). Genes: menB (FYJ43_06725, A0A7K0J711)
  2-succinylbenzoyl-CoA + H(+) = 1,4-dihydroxy-2-naphthoyl-CoA + H2O [RHEA:26562]
